FoF1-type ATP synthase in Actinotignum schaalii CCUG 27420

Genome GCF_000724605.1 (Actinomycetota); 8 of 12 orthologous groups present.

- AtpA, FoF1-type ATP synthase, alpha subunit (COG0056; EC 7.1.2.2): FB03_RS08275 (WP_016441727.1, 541 aa)
  ATP + H2O + 4 H(+)(in) = ADP + phosphate + 5 H(+)(out)
- AtpD, FoF1-type ATP synthase, beta subunit (COG0055; EC 7.1.2.2): FB03_RS08285 (WP_026429107.1, 486 aa)
  ATP + H2O + 4 H(+)(in) = ADP + phosphate + 5 H(+)(out)
- AtpG, FoF1-type ATP synthase, gamma subunit (COG0224; EC 7.1.2.2): FB03_RS08280 (WP_026429106.1, 310 aa)
  ATP + H2O + 4 H(+)(in) = ADP + phosphate + 5 H(+)(out)
- AtpH, FoF1-type ATP synthase, delta subunit (COG0712; EC 7.1.2.2): FB03_RS08270 (WP_026429105.1, 279 aa)
  ATP + H2O + 4 H(+)(in) = ADP + phosphate + 5 H(+)(out)
- AtpC, FoF1-type ATP synthase, epsilon subunit (COG0355; EC 7.1.2.2): FB03_RS08290 (WP_035277070.1, 91 aa)
  ATP + H2O + 4 H(+)(in) = ADP + phosphate + 5 H(+)(out)
- AtpB, FoF1-type ATP synthase, membrane subunit a (COG0356; EC 7.1.2.2): FB03_RS08255 (WP_016441731.1, 272 aa)
  ATP + H2O + 4 H(+)(in) = ADP + phosphate + 5 H(+)(out)
- AtpF, FoF1-type ATP synthase, membrane subunit b or b' (COG0711; EC 7.1.2.2): FB03_RS08265 (WP_016441729.1, 176 aa)
  ATP + H2O + 4 H(+)(in) = ADP + phosphate + 5 H(+)(out)
- AtpE, FoF1-type ATP synthase, membrane subunit c/Archaeal/vacuolar-type H+-ATPase, subunit K (COG0636; EC 7.1.2.2): FB03_RS08260 (WP_016441730.1, 72 aa)
  ATP + H2O + 4 H(+)(in) = ADP + phosphate + 5 H(+)(out)
Not found in this genome: AtpI (COG3312), AtpZ (COG5336), Atp1 (COG5756), AtpR (COG5757)
